CTP biosynthesis via salvage pathway in Cercopithifilaria johnstoni

Class: Pyrimidine metabolism. Proteins placed by automatic annotation (unreviewed entries).

Sub-pathway: CTP from cytidine
Step 1 of 3: uridine/cytidine kinase (EC 2.7.1.48). Genes: CJOHNSTONI_LOCUS5312 (A0A8J2M3P8)
  uridine + ATP = UMP + ADP + H(+) [RHEA:16825]
  cytidine + ATP = CMP + ADP + H(+) [RHEA:24674]
Step 1 of 3: uridine/cytidine kinase (EC 2.7.1.48). Genes: CJOHNSTONI_LOCUS219 (A0A8J2PVC9)
  cytidine + ATP = CMP + ADP + H(+) [RHEA:24674]
  uridine + ATP = UMP + ADP + H(+) [RHEA:16825]
